Gluconeogenesis in Cadophora malorum

Class: Carbohydrate biosynthesis. Proteins placed by automatic annotation (unreviewed entries).

Member: triose-phosphate isomerase (EC 5.3.1.1). Genes: IFR04_009815 (A0A8H7TBW5), TPI1 (IFR04_000479, A0A8H7WJY4)
  D-glyceraldehyde 3-phosphate = dihydroxyacetone phosphate [RHEA:18585]
Member: phosphoenolpyruvate carboxykinase (ATP) (EC 4.1.1.49). Genes: IFR04_005891 (A0A8H7TKQ6)
  oxaloacetate + ATP = phosphoenolpyruvate + ADP + CO2 [RHEA:18617]
Member: pyruvate carboxylase (EC 6.4.1.1). Genes: IFR04_000173 (A0A8H8BWT2)
  hydrogencarbonate + pyruvate + ATP = oxaloacetate + ADP + phosphate + H(+) [RHEA:20844]
